Propanoate metabolism in Selenomonas ruminantium AC2024
Subsystem of AGORA2 Selenomonas ruminantium AC2024, a genome-scale metabolic model of Selenomonas ruminantium AC2024, version 2.01. It holds 10 reactions and 10 genes.

- 2-Hydroxybutyrate + Nicotinamide adenine dinucleotide <-> 2-Oxobutanoate + proton + Nicotinamide adenine dinucleotide - reduced in the cytosol. 2-Hydroxybutyrate:NAD+ Oxidoreductase (EC 1.1.1.27), encoded by g.242786.CDS.674 or g.242786.CDS.1125.
- 2-Oxobutanoate + Coenzyme A -> Formate + Propanoyl-CoA in the cytosol. 2-Oxobutanoate formate lyase (EC 2.3.1.54), encoded by g.242786.CDS.1781.
- hydrogenphosphate + Propanoyl-CoA -> Coenzyme A + Propanoyl phosphate in the cytosol. Phosphate acetyltransferase (EC 2.3.1.8), no gene assigned.
- ADP + Propanoyl phosphate <-> ATP + Propionate in the cytosol. Propionate kinase (EC 2.7.2.1), no gene assigned.
- (S)-methylmalonyl-CoA(5-) + Pyruvate <-> Oxaloacetate + Propanoyl-CoA in the cytosol. S 2 Methyl 3 oxopropanoyl CoA pyruvate carboxyltransferase, encoded by g.242786.CDS.1646.
- Malonyl-CoA + Pyruvate <-> Acetyl-CoA + Oxaloacetate in the cytosol. Malonyl CoA pyruvate carboxytransferase, encoded by g.242786.CDS.1646.
- Acetoacetate + ATP + Coenzyme A -> Acetoacetyl-CoA + AMP + Diphosphate in the cytosol. Acetoacetyl Coenzyme A:Acetate Coa-Transferase (EC 6.2.1.16), encoded by g.242786.CDS.765 or (g.242786.CDS.765 and unknown gene).
- Succinyl-CoA <-> (R)-methylmalonyl-CoA(5-) in the cytosol. Methylmalonyl-CoA mutase (EC 5.4.99.2), encoded by g.242786.CDS.2349 or g.242786.CDS.1166 or g.242786.CDS.1441.
- (R)-methylmalonyl-CoA(5-) <-> (S)-methylmalonyl-CoA(5-) in the cytosol. methylmalonyl-CoA epimerase (EC 5.1.99.1), encoded by g.242786.CDS.2461.
- Coenzyme A + 3-oxopropanoate + Nicotinamide adenine dinucleotide phosphate <-> proton + Malonyl-CoA + Nicotinamide adenine dinucleotide phosphate - reduced in the cytosol. 3-Oxopropanoate:NADP+ oxidoreductase (decarboxylating, CoA-acetylating), encoded by g.242786.CDS.1949.